Organism: Limimaricola pyoseonensis. Proteins placed by automatic annotation (unreviewed entries).

Sub-pathway: glutathione from L-cysteine and L-glutamate
Step 2 of 2: glutathione synthase (EC 6.3.2.3). Genes: gshB (SAMN04488567_1388, A0A1G7CA40)
  gamma-L-glutamyl-L-cysteine + glycine + ATP = glutathione + ADP + phosphate + H(+) [RHEA:13557]

Pathway: glutathione biosynthesis (sulfur metabolism) in Limimaricola pyoseonensis.
